A KEGG organism pathway
Organism: Flavobacterium cerinum (Prokaryotes > Bacteria > Bacteroidota > Flavobacterium)
Genes are placed on KEGG's reference pathway by orthology. The organism may not use every step.

## Reaction sequence 1 (genes listed for only part of it)
1) GTP => 2,5-Diamino-6-(5-phospho-D-ribosylamino)pyrimidin-4(3H)-one. GTP + 4 H2O <=> Formate + 2,5-Diamino-6-(5-phospho-D-ribosylamino)pyrimidin-4(3H)-one + 2 Orthophosphate (R00425, EC 3.5.4.25). Catalysed by 3,4-dihydroxy 2-butanone 4-phosphate synthase / GTP cyclohydrolase II: ribB (NOX80_16010).
2) 2,5-Diamino-6-(5-phospho-D-ribosylamino)pyrimidin-4(3H)-one => 5-Amino-6-(5'-phosphoribosylamino)uracil. 2,5-Diamino-6-(5-phospho-D-ribosylamino)pyrimidin-4(3H)-one + H2O <=> 5-Amino-6-(5'-phosphoribosylamino)uracil + Ammonia (R03459, EC 3.5.4.26). Catalysed by diaminohydroxyphosphoribosylaminopyrimidine deaminase / 5-amino-6-(5-phosphoribosylamino)uracil reductase: ribD (NOX80_18575).
3) 5-Amino-6-(5'-phosphoribosylamino)uracil => 5-Amino-6-(5'-phospho-D-ribitylamino)uracil. 5-Amino-6-(5'-phospho-D-ribitylamino)uracil + NADP+ <=> 5-Amino-6-(5'-phosphoribosylamino)uracil + NADPH + H+ (R03458, EC 1.1.1.193). Catalysed by diaminohydroxyphosphoribosylaminopyrimidine deaminase / 5-amino-6-(5-phosphoribosylamino)uracil reductase: ribD.
4) 5-Amino-6-(5'-phospho-D-ribitylamino)uracil => 5-Amino-6-(1-D-ribitylamino)uracil. Reaction R07280. No gene is listed for this step.
5) New starting compound: D-Ribulose 5-phosphate => L-3,4-Dihydroxybutan-2-one 4-phosphate. D-Ribulose 5-phosphate <=> L-3,4-Dihydroxybutan-2-one 4-phosphate + Formate (R07281, EC 4.1.99.12). Catalysed by 3,4-dihydroxy 2-butanone 4-phosphate synthase: ribB (NOX80_09375); 3,4-dihydroxy 2-butanone 4-phosphate synthase / GTP cyclohydrolase II: ribB.
6) 5-Amino-6-(1-D-ribitylamino)uracil + L-3,4-Dihydroxybutan-2-one 4-phosphate => 6,7-Dimethyl-8-(D-ribityl)lumazine. 5-Amino-6-(1-D-ribitylamino)uracil + L-3,4-Dihydroxybutan-2-one 4-phosphate <=> 6,7-Dimethyl-8-(D-ribityl)lumazine + 2 H2O + Orthophosphate (R04457, EC 2.5.1.78). Catalysed by 6,7-dimethyl-8-ribityllumazine synthase: ribH (NOX80_08015).
7) 6,7-Dimethyl-8-(D-ribityl)lumazine => Riboflavin. 2 6,7-Dimethyl-8-(D-ribityl)lumazine <=> Riboflavin + 5-Amino-6-(1-D-ribitylamino)uracil (R00066, EC 2.5.1.9). Catalysed by riboflavin synthase: NOX80_02505.
8) Riboflavin => FMN. ATP + Riboflavin <=> ADP + FMN (R00549, EC 2.7.1.26). Catalysed by riboflavin kinase / FMN adenylyltransferase: NOX80_05080.
9) FMN => FAD. ATP + FMN <=> Diphosphate + FAD (R00161, EC 2.7.7.2). Catalysed by riboflavin kinase / FMN adenylyltransferase: NOX80_05080.

## Compounds on the reference map, across all species
FAD; GTP; FMN; D-Ribulose 5-phosphate; Dimethylallyl diphosphate; Riboflavin; Ribitol; Reduced riboflavin; 5-Amino-6-(5'-phosphoribosylamino)uracil; 2,5-Diamino-6-(5-phospho-D-ribosylamino)pyrimidin-4(3H)-one; FADH2; Prenol; Lumichrome; Reduced FMN; Dimethylbenzimidazole; 6,7-Dimethyl-8-(D-ribityl)lumazine; 5-Amino-6-(5'-phospho-D-ribitylamino)uracil; 5-Amino-6-(1-D-ribitylamino)uracil; 7-Hydroxy-6-methyl-8-ribityllumazine; L-3,4-Dihydroxybutan-2-one 4-phosphate; 2-Amino-5-formylamino-6-(5-phospho-D-ribosylamino)pyrimidin-4(3H)-one; 2,5-Diamino-6-(5-phospho-D-ribitylamino)pyrimidin-4(3H)-one; Dimethylallyl phosphate; Prenylated FMNH2

Name of this pathway: Riboflavin metabolism - Flavobacterium cerinum
KEGG pathway fcu00740
Class: Metabolism > Metabolism of cofactors and vitamins

## Related pathways
Pentose phosphate pathway; Pentose and glucuronate interconversions; Purine metabolism; Porphyrin metabolism; Terpenoid backbone biosynthesis
